Phospholipid metabolism in Collinsella tanakaei YIT 12063

Class: Lipid metabolism. Proteins placed by automatic annotation (unreviewed entries).

Member: acyl phosphate:glycerol-3-phosphate acyltransferase (EC 2.3.1.275). Genes: plsY (HMPREF9452_00235, G1WFX2)
  an acyl phosphate + sn-glycerol 3-phosphate = a 1-acyl-sn-glycero-3-phosphate + phosphate [RHEA:34075]
Member: phosphate acyltransferase (EC 2.3.1.274). Genes: plsX (HMPREF9452_00509, G1WGP6)
  a fatty acyl-[ACP] + phosphate = an acyl phosphate + holo-[ACP] [RHEA:42292]
Other members. Genes: HMPREF9452_00281 (G1WG18)
